Target: ELP2
Organism: Homo sapiens
Evidence: text mining, prediction, high-throughput screens or automatic expansion of pathway diagrams; not curated as such by hand
Identifier: Q6IA86
Protein name: Elongator complex protein 2

Text-mined or predicted regulation:
- Transcription factors without a cited paper, each regulates transcription of ELP2: CEBPA, EGR1, ETS1, GATA2, GATA3, HNF4A, SPI1, STAT1, TFAP2C [PAZAR, DoRothEA confidence D]; FOXP1 [ARACNe-GTEx, PAZAR, DoRothEA confidence D]; GLYR1, RFX5, TGIF2 [ReMap, DoRothEA confidence D]; SP1 [ENCODE-proximal]